Signaling by FGFR2

Organism: Rattus norvegicus
Source: Reactome R-RNO-5654738; GO: fibroblast growth factor receptor signaling pathway (GO:0008543)

Inferred computationally, by protein orthology, from the curated human pathway; names of forms and residue numbers follow that pathway's proteins.

References, PMID: 15863038, 15863030, 7917292, 20602996, 15567848, 19247306, 12080084, 16597617

Part of: Signaling by FGFR
Sub-pathways:
- FGFR2 alternative splicing
- Downstream signaling of activated FGFR2
- FGFR2 ligand binding and activation
- Negative regulation of FGFR2 signaling

Participating genes (sub-pathways included) (71): A0A8I6A2X2, Braf, Cbl, D4A1W5, Esrp1, Esrp2, Fgf1, Fgf10, Fgf16, Fgf17, Fgf18, Fgf2, Fgf20, Fgf22, Fgf23, Fgf3, Fgf4, Fgf5, Fgf6, Fgf7, Fgf8, Fgf9, Fgfbp1, Fgfbp3, Fgfr2, Frs2, Frs3, Gab1, Grb2, Gtf2f1, Gtf2f2, Hnrnpa1, Hnrnpf, Hnrnph1, Hras, Kras, M0RBH0, Mapk1, Mapk3, Mknk1, Ncbp1, Ncbp2, Nras, Pik3ca, Pik3r1, Plcg1, Polr2a, Polr2b, Polr2c, Polr2e, Polr2f, Polr2g, Polr2h, Polr2i, Polr2j, Ppp2ca, Ppp2cb, Ppp2r1a, Ptbp1, Ptpn11, Rbfox2, Rps27a, Shc1, Sos1, Spry2, Src, Tia1, Tial1, Uba52, Ubb, Ubc